AGORA2 Alistipes onderdonkii ERR1203947: Fatty acid synthesis
Organism: Alistipes onderdonkii ERR1203947
92 reactions and 12 genes.

- proton + Nicotinamide adenine dinucleotide - reduced + trans-Dec-2-enoyl-[acyl-carrier protein] => Decanoyl-ACP (n-C10:0ACP) + Nicotinamide adenine dinucleotide in the cytosol. enoyl-[acyl-carrier-protein] reductase (NADH) (n-C10:0) (EC 1.3.1.9), encoded by ERR1203947.contigs.RAST.CDS.2869.
- Decanoyl-ACP (n-C10:0ACP) + proton + Malonyl-[acyl-carrier protein] => 3-Oxododecanoyl-[acyl-carrier protein] + acyl carrier protein + Carbon dioxide in the cytosol. 3-oxoacyl-[acyl-carrier-protein] synthase (n-C12:0) (EC 2.3.1.41), encoded by (ERR1203947.contigs.RAST.CDS.2007 and (ERR1203947.contigs.RAST.CDS.983 or ERR1203947.contigs.RAST.CDS.1325 or ERR1203947.contigs.RAST.CDS.1324)) or ERR1203947.contigs.RAST.CDS.1331.
- 3-Oxododecanoyl-[acyl-carrier protein] + proton + Nicotinamide adenine dinucleotide phosphate - reduced <=> (R)-3-Hydroxydodecanoyl-[acyl-carrier protein] + Nicotinamide adenine dinucleotide phosphate in the cytosol. 3-oxoacyl-[acyl-carrier-protein] reductase (n-C12:0) (EC 1.1.1.100), encoded by ERR1203947.contigs.RAST.CDS.1332 or ERR1203947.contigs.RAST.CDS.1323 or ERR1203947.contigs.RAST.CDS.1450.
- acyl carrier protein + Carbon dioxide + Water + Myristoyl-ACP (n-C14:0ACP) + 2 Nicotinamide adenine dinucleotide phosphate => Dodecanoyl-ACP (n-C12:0ACP) + 3 proton + Malonyl-[acyl-carrier protein] + 2 Nicotinamide adenine dinucleotide phosphate - reduced in the cytosol. Fatty-acyl-ACP synthase (n-C14:0ACP), reversed, no gene assigned.
- Dodecanoyl-ACP (n-C12:0ACP) + proton + Malonyl-[acyl-carrier protein] => 3-Oxotetradecanoyl-[acyl-carrier protein] + acyl carrier protein + Carbon dioxide in the cytosol. 3-oxoacyl-[acyl-carrier-protein] synthase (n-C14:0) (EC 2.3.1.41), encoded by (ERR1203947.contigs.RAST.CDS.2007 and (ERR1203947.contigs.RAST.CDS.1324 or ERR1203947.contigs.RAST.CDS.1325 or ERR1203947.contigs.RAST.CDS.983)) or ERR1203947.contigs.RAST.CDS.1331.
- 3-Oxotetradecanoyl-[acyl-carrier protein] + proton + Nicotinamide adenine dinucleotide phosphate - reduced <=> (R)-3-Hydroxytetradecanoyl-[acyl-carrier protein] + Nicotinamide adenine dinucleotide phosphate in the cytosol. 3-oxoacyl-[acyl-carrier-protein] reductase (n-C14:0) (EC 1.1.1.100), encoded by ERR1203947.contigs.RAST.CDS.1450 or ERR1203947.contigs.RAST.CDS.1332 or ERR1203947.contigs.RAST.CDS.1323.
- proton + Malonyl-[acyl-carrier protein] + Octanoyl-ACP (n-C8:0ACP) => 3-Oxodecanoyl-[acyl-carrier protein] + acyl carrier protein + Carbon dioxide in the cytosol. 3-oxoacyl-[acyl-carrier-protein] synthase (n-C10:0) (EC 2.3.1.41), encoded by ((ERR1203947.contigs.RAST.CDS.1324 or ERR1203947.contigs.RAST.CDS.983 or ERR1203947.contigs.RAST.CDS.1325) and ERR1203947.contigs.RAST.CDS.2007) or ERR1203947.contigs.RAST.CDS.1331.
- 3-Oxodecanoyl-[acyl-carrier protein] + proton + Nicotinamide adenine dinucleotide phosphate - reduced <=> (R)-3-Hydroxydecanoyl-[acyl-carrier protein] + Nicotinamide adenine dinucleotide phosphate in the cytosol. 3-oxoacyl-[acyl-carrier-protein] reductase (n-C10:0) (EC 1.1.1.100), encoded by ERR1203947.contigs.RAST.CDS.1450 or ERR1203947.contigs.RAST.CDS.1332 or ERR1203947.contigs.RAST.CDS.1323.
- 10-methyl-undecanoyl-ACP + proton + Malonyl-[acyl-carrier protein] => 12-methyl-3-oxo-tridecanoyl-ACP + acyl carrier protein + Carbon dioxide in the cytosol. 10-methyl-undecanoyl-ACPmalonyl-[acyl-carrier-protein] C-acyltransferase (decarboxylating) (EC 2.3.1.41), encoded by ERR1203947.contigs.RAST.CDS.2007 and (ERR1203947.contigs.RAST.CDS.983 or ERR1203947.contigs.RAST.CDS.1325 or ERR1203947.contigs.RAST.CDS.1324).
- 12-methyl-3-oxo-tridecanoyl-ACP + proton + Nicotinamide adenine dinucleotide phosphate - reduced <=> 12-methyl-3-hydroxy-tridecanoyl-ACP + Nicotinamide adenine dinucleotide phosphate in the cytosol. 12-methyl-3-oxo-tridecanoyl-ACPNADP+ oxidoreductase (EC 1.1.1.100), encoded by ERR1203947.contigs.RAST.CDS.1450 or ERR1203947.contigs.RAST.CDS.1323 or ERR1203947.contigs.RAST.CDS.1332.
- 10-methyl-dodecanoyl-ACP + proton + Malonyl-[acyl-carrier protein] => 12-methyl-3-oxo-tetra-decanoyl-ACP + acyl carrier protein + Carbon dioxide in the cytosol. 10-methyl-dodecanoyl-ACPmalonyl-[acyl-carrier-protein] C-acyltransferase (decarboxylating) (EC 2.3.1.41), encoded by ERR1203947.contigs.RAST.CDS.2007 and (ERR1203947.contigs.RAST.CDS.1325 or ERR1203947.contigs.RAST.CDS.983 or ERR1203947.contigs.RAST.CDS.1324).
- 12-methyl-3-oxo-tetra-decanoyl-ACP + proton + Nicotinamide adenine dinucleotide phosphate - reduced <=> 12-methyl-3-hydroxy-tetra-decanoyl-ACP + Nicotinamide adenine dinucleotide phosphate in the cytosol. 12-methyl-3-oxo-tetra-decanoyl-ACPNADP+ oxidoreductase (EC 1.1.1.100), encoded by ERR1203947.contigs.RAST.CDS.1450 or ERR1203947.contigs.RAST.CDS.1332 or ERR1203947.contigs.RAST.CDS.1323.
- 11-methyl-dodecanoyl-ACP + proton + Malonyl-[acyl-carrier protein] => 13-methyl-3-oxo-tetra-decanoyl-ACP + acyl carrier protein + Carbon dioxide in the cytosol. 11-methyl-dodecanoyl-ACPmalonyl-[acyl-carrier-protein] C-acyltransferase (decarboxylating) (EC 2.3.1.41), encoded by (ERR1203947.contigs.RAST.CDS.1324 or ERR1203947.contigs.RAST.CDS.1325 or ERR1203947.contigs.RAST.CDS.983) and ERR1203947.contigs.RAST.CDS.2007.
- 13-methyl-3-oxo-tetra-decanoyl-ACP + proton + Nicotinamide adenine dinucleotide phosphate - reduced <=> 13-methyl-3-hydroxy-tetra-decanoyl-ACP + Nicotinamide adenine dinucleotide phosphate in the cytosol. 13-methyl-3-oxo-tetra-decanoyl-ACPNADP+ oxidoreductase (EC 1.1.1.100), encoded by ERR1203947.contigs.RAST.CDS.1332 or ERR1203947.contigs.RAST.CDS.1323 or ERR1203947.contigs.RAST.CDS.1450.
- 12-methyl-tridecanoyl-ACP + proton + Malonyl-[acyl-carrier protein] => 14-methyl-3-oxo-pentadecanoyl-ACP + acyl carrier protein + Carbon dioxide in the cytosol. 12-methyl-tridecanoyl-ACPmalonyl-[acyl-carrier-protein] C-acyltransferase (decarboxylating) (EC 2.3.1.41), encoded by (ERR1203947.contigs.RAST.CDS.1324 or ERR1203947.contigs.RAST.CDS.1325 or ERR1203947.contigs.RAST.CDS.983) and ERR1203947.contigs.RAST.CDS.2007.
- 14-methyl-3-oxo-pentadecanoyl-ACP + proton + Nicotinamide adenine dinucleotide phosphate - reduced <=> 14-methyl-3-hydroxy-pentadecanoyl-ACP + Nicotinamide adenine dinucleotide phosphate in the cytosol. 14-methyl-3-oxo-pentadecanoyl-ACPNADP+ oxidoreductase (EC 1.1.1.100), encoded by ERR1203947.contigs.RAST.CDS.1332 or ERR1203947.contigs.RAST.CDS.1323 or ERR1203947.contigs.RAST.CDS.1450.
- 12-methyl-tetra-decanoyl-ACP + proton + Malonyl-[acyl-carrier protein] => 14-methyl-3-oxo-hexa-decanoyl-ACP + acyl carrier protein + Carbon dioxide in the cytosol. 12-methyl-tetra-decanoyl-ACPmalonyl-[acyl-carrier-protein] C-acyltransferase (decarboxylating) (EC 2.3.1.41), encoded by ERR1203947.contigs.RAST.CDS.2007 and (ERR1203947.contigs.RAST.CDS.983 or ERR1203947.contigs.RAST.CDS.1325 or ERR1203947.contigs.RAST.CDS.1324).
- 14-methyl-3-oxo-hexa-decanoyl-ACP + proton + Nicotinamide adenine dinucleotide phosphate - reduced <=> 14-methyl-3-hydroxy-hexa-decanoyl-ACP + Nicotinamide adenine dinucleotide phosphate in the cytosol. 14-methyl-3-oxo-hexa-decanoyl-ACPNADP+ oxidoreductase (EC 1.1.1.100), encoded by ERR1203947.contigs.RAST.CDS.1450 or ERR1203947.contigs.RAST.CDS.1323 or ERR1203947.contigs.RAST.CDS.1332.
- 13-methyl-tetra-decanoyl-ACP + proton + Malonyl-[acyl-carrier protein] => 15-methyl-3-oxo-hexa-decanoyl-ACP + acyl carrier protein + Carbon dioxide in the cytosol. 13-methyl-tetra-decanoyl-ACPmalonyl-[acyl-carrier-protein] C-acyltransferase (decarboxylating) (EC 2.3.1.41), encoded by (ERR1203947.contigs.RAST.CDS.983 or ERR1203947.contigs.RAST.CDS.1325 or ERR1203947.contigs.RAST.CDS.1324) and ERR1203947.contigs.RAST.CDS.2007.
- 15-methyl-3-oxo-hexa-decanoyl-ACP + proton + Nicotinamide adenine dinucleotide phosphate - reduced <=> 15-methyl-3-hydroxy-hexa-decanoyl-ACP + Nicotinamide adenine dinucleotide phosphate in the cytosol. 15-methyl-3-oxo-hexa-decanoyl-ACPNADP+ oxidoreductase (EC 1.1.1.100), encoded by ERR1203947.contigs.RAST.CDS.1450 or ERR1203947.contigs.RAST.CDS.1332 or ERR1203947.contigs.RAST.CDS.1323.
- proton + Malonyl-[acyl-carrier protein] + Myristoyl-ACP (n-C14:0ACP) => 3-Oxohexadecanoyl-[acyl-carrier protein] + acyl carrier protein + Carbon dioxide in the cytosol. 3-oxoacyl-[acyl-carrier-protein] synthase (n-C16:0) (EC 2.3.1.41), encoded by (ERR1203947.contigs.RAST.CDS.2007 and (ERR1203947.contigs.RAST.CDS.1324 or ERR1203947.contigs.RAST.CDS.983 or ERR1203947.contigs.RAST.CDS.1325)) or ERR1203947.contigs.RAST.CDS.1331.
- 3-Oxohexadecanoyl-[acyl-carrier protein] + proton + Nicotinamide adenine dinucleotide phosphate - reduced <=> R-3-hydroxypalmitoyl-[acyl-carrier protein] + Nicotinamide adenine dinucleotide phosphate in the cytosol. 3-oxoacyl-[acyl-carrier-protein] reductase (n-C16:0) (EC 1.1.1.100), encoded by ERR1203947.contigs.RAST.CDS.1450 or ERR1203947.contigs.RAST.CDS.1323 or ERR1203947.contigs.RAST.CDS.1332.
- proton + Malonyl-[acyl-carrier protein] + Palmitoyl-ACP (n-C16:0ACP) => 3-Oxooctadecanoyl-[acyl-carrier protein] + acyl carrier protein + Carbon dioxide in the cytosol. 3-oxoacyl-[acyl-carrier-protein] synthase (n-C18:0) (EC 2.3.1.41), encoded by ERR1203947.contigs.RAST.CDS.2007 and (ERR1203947.contigs.RAST.CDS.1324 or ERR1203947.contigs.RAST.CDS.983 or ERR1203947.contigs.RAST.CDS.1325).
- 3-Oxooctadecanoyl-[acyl-carrier protein] + proton + Nicotinamide adenine dinucleotide phosphate - reduced <=> (R)-3-Hydroxyoctadecanoyl-[acyl-carrier protein] + Nicotinamide adenine dinucleotide phosphate in the cytosol. 3-oxoacyl-[acyl-carrier-protein] reductase (n-C18:0) (EC 1.1.1.100), encoded by ERR1203947.contigs.RAST.CDS.1332 or ERR1203947.contigs.RAST.CDS.1323 or ERR1203947.contigs.RAST.CDS.1450.
- 2-methylpropionyl-ACP,isobutyryl-ACP + proton + Malonyl-[acyl-carrier protein] => 4-methyl-3-oxo-pentanoyl-ACP + acyl carrier protein + Carbon dioxide in the cytosol. 2-methylpropionyl-ACPmalonyl-[acyl-carrier-protein] C-acyltransferase (decarboxylating) (EC 2.3.1.41), encoded by ERR1203947.contigs.RAST.CDS.2007 and (ERR1203947.contigs.RAST.CDS.1324 or ERR1203947.contigs.RAST.CDS.1325 or ERR1203947.contigs.RAST.CDS.983).
- 4-methyl-3-oxo-pentanoyl-ACP + proton + Nicotinamide adenine dinucleotide phosphate - reduced <=> 4-methyl-3-hydroxy-pentanoyl-ACP + Nicotinamide adenine dinucleotide phosphate in the cytosol. 4-methyl-3-oxo-pentanoyl-ACPNADP+ oxidoreductase (EC 1.1.1.100), encoded by ERR1203947.contigs.RAST.CDS.1450 or ERR1203947.contigs.RAST.CDS.1332 or ERR1203947.contigs.RAST.CDS.1323.
- 3-methylbutanoyl-ACP,isovaleryl-ACP + proton + Malonyl-[acyl-carrier protein] => 5-methyl-3-oxo-hexanoyl-ACP + acyl carrier protein + Carbon dioxide in the cytosol. 3-methylbutanoyl-ACPmalonyl-[acyl-carrier-protein] C-acyltransferase (decarboxylating) (EC 2.3.1.41), encoded by ERR1203947.contigs.RAST.CDS.2007 and (ERR1203947.contigs.RAST.CDS.1324 or ERR1203947.contigs.RAST.CDS.1325 or ERR1203947.contigs.RAST.CDS.983).
- 5-methyl-3-oxo-hexanoyl-ACP + proton + Nicotinamide adenine dinucleotide phosphate - reduced <=> 5-methyl-3-hydroxy-hexanoyl-ACP + Nicotinamide adenine dinucleotide phosphate in the cytosol. 5-methyl-3-oxo-hexanoyl-ACPNADP+ oxidoreductase (EC 1.1.1.100), encoded by ERR1203947.contigs.RAST.CDS.1323 or ERR1203947.contigs.RAST.CDS.1332 or ERR1203947.contigs.RAST.CDS.1450.
- 2-methylbutanoyl-ACP,2-methylbutyryl-ACP + proton + Malonyl-[acyl-carrier protein] => 4-methyl-3-oxo-hexanoyl-ACP + acyl carrier protein + Carbon dioxide in the cytosol. 4-methyl-3-oxo-hexanoyl-ACPmalonyl-[acyl-carrier-protein] C-acyltransferase (decarboxylating) (EC 2.3.1.41), encoded by (ERR1203947.contigs.RAST.CDS.983 or ERR1203947.contigs.RAST.CDS.1325 or ERR1203947.contigs.RAST.CDS.1324) and ERR1203947.contigs.RAST.CDS.2007.
- 4-methyl-3-oxo-hexanoyl-ACP + proton + Nicotinamide adenine dinucleotide phosphate - reduced <=> 4-methyl-3-hydroxy-hexanoyl-ACP + Nicotinamide adenine dinucleotide phosphate in the cytosol. 4-methyl-3-oxo-hexanoyl-ACPNADP+ oxidoreductase (EC 1.1.1.100), encoded by ERR1203947.contigs.RAST.CDS.1450 or ERR1203947.contigs.RAST.CDS.1332 or ERR1203947.contigs.RAST.CDS.1323.
- 4-methyl-pentanoyl-ACP + proton + Malonyl-[acyl-carrier protein] => 6-methyl-3-oxo-heptanoyl-ACP + acyl carrier protein + Carbon dioxide in the cytosol. 4-methyl-pentanoyl-ACPmalonyl-[acyl-carrier-protein] C-acyltransferase (decarboxylating) (EC 2.3.1.41), encoded by (ERR1203947.contigs.RAST.CDS.1325 or ERR1203947.contigs.RAST.CDS.983 or ERR1203947.contigs.RAST.CDS.1324) and ERR1203947.contigs.RAST.CDS.2007.
- 6-methyl-3-oxo-heptanoyl-ACP + proton + Nicotinamide adenine dinucleotide phosphate - reduced <=> 6-methyl-3-hydroxy-heptanoyl-ACP + Nicotinamide adenine dinucleotide phosphate in the cytosol. 6-methyl-3-oxo-heptanoyl-ACPNADP+ oxidoreductase (EC 1.1.1.100), encoded by ERR1203947.contigs.RAST.CDS.1332 or ERR1203947.contigs.RAST.CDS.1323 or ERR1203947.contigs.RAST.CDS.1450.
- 4-methyl-hexanoyl-ACP + proton + Malonyl-[acyl-carrier protein] => 6-methyl-3-oxo-octanoyl-ACP + acyl carrier protein + Carbon dioxide in the cytosol. 4-methyl-hexanoyl-ACPmalonyl-[acyl-carrier-protein] C-acyltransferase (decarboxylating) (EC 2.3.1.41), encoded by (ERR1203947.contigs.RAST.CDS.1324 or ERR1203947.contigs.RAST.CDS.983 or ERR1203947.contigs.RAST.CDS.1325) and ERR1203947.contigs.RAST.CDS.2007.
- 6-methyl-3-oxo-octanoyl-ACP + proton + Nicotinamide adenine dinucleotide phosphate - reduced <=> 6-methyl-3-hydroxy-octanoyl-ACP + Nicotinamide adenine dinucleotide phosphate in the cytosol. 6-methyl-3-oxo-octanoyl-ACPNADP+ oxidoreductase (EC 1.1.1.100), encoded by ERR1203947.contigs.RAST.CDS.1450 or ERR1203947.contigs.RAST.CDS.1323 or ERR1203947.contigs.RAST.CDS.1332.
- 5-methyl-hexanoyl-ACP + proton + Malonyl-[acyl-carrier protein] => 7-methyl-3-oxo-octanoyl-ACP + acyl carrier protein + Carbon dioxide in the cytosol. 5-methyl-hexanoyl-ACPmalonyl-[acyl-carrier-protein] C-acyltransferase (decarboxylating) (EC 2.3.1.41), encoded by ERR1203947.contigs.RAST.CDS.2007 and (ERR1203947.contigs.RAST.CDS.983 or ERR1203947.contigs.RAST.CDS.1325 or ERR1203947.contigs.RAST.CDS.1324).
- 7-methyl-3-oxo-octanoyl-ACP + proton + Nicotinamide adenine dinucleotide phosphate - reduced <=> 7-methyl-3-hydroxy-octanoyl-ACP + Nicotinamide adenine dinucleotide phosphate in the cytosol. 7-methyl-3-oxo-octanoyl-ACPNADP+ oxidoreductase (EC 1.1.1.100), encoded by ERR1203947.contigs.RAST.CDS.1323 or ERR1203947.contigs.RAST.CDS.1332 or ERR1203947.contigs.RAST.CDS.1450.
- Butyryl-ACP (n-C4:0ACP) + proton + Malonyl-[acyl-carrier protein] => 3-Oxohexanoyl-[acyl-carrier protein] + acyl carrier protein + Carbon dioxide in the cytosol. 3-oxoacyl-[acyl-carrier-protein] synthase (n-C6:0) (EC 2.3.1.41), encoded by ((ERR1203947.contigs.RAST.CDS.983 or ERR1203947.contigs.RAST.CDS.1325 or ERR1203947.contigs.RAST.CDS.1324) and ERR1203947.contigs.RAST.CDS.2007) or ERR1203947.contigs.RAST.CDS.1331.
- 3-Oxohexanoyl-[acyl-carrier protein] + proton + Nicotinamide adenine dinucleotide phosphate - reduced <=> (R)-3-Hydroxyhexanoyl-[acyl-carrier protein] + Nicotinamide adenine dinucleotide phosphate in the cytosol. 3-oxoacyl-[acyl-carrier-protein] reductase (n-C6:0) (EC 1.1.1.100), encoded by ERR1203947.contigs.RAST.CDS.1450 or ERR1203947.contigs.RAST.CDS.1323 or ERR1203947.contigs.RAST.CDS.1332.
- 6-methyl-heptanoyl-ACP + proton + Malonyl-[acyl-carrier protein] => 8-methyl-3-oxo-nonanoyl-ACP + acyl carrier protein + Carbon dioxide in the cytosol. 6-methyl-heptanoyl-ACPmalonyl-[acyl-carrier-protein] C-acyltransferase (decarboxylating) (EC 2.3.1.41), encoded by (ERR1203947.contigs.RAST.CDS.1324 or ERR1203947.contigs.RAST.CDS.983 or ERR1203947.contigs.RAST.CDS.1325) and ERR1203947.contigs.RAST.CDS.2007.
- 8-methyl-3-oxo-nonanoyl-ACP + proton + Nicotinamide adenine dinucleotide phosphate - reduced <=> 8-methyl-3-hydroxy-nonanoyl-ACP + Nicotinamide adenine dinucleotide phosphate in the cytosol. 8-methyl-3-oxo-nonanoyl-ACPNADP+ oxidoreductase (EC 1.1.1.100), encoded by ERR1203947.contigs.RAST.CDS.1332 or ERR1203947.contigs.RAST.CDS.1323 or ERR1203947.contigs.RAST.CDS.1450.
- 6-methyl-octanoyl-ACP + proton + Malonyl-[acyl-carrier protein] => 8-methyl-3-oxo-decanoyl-ACP + acyl carrier protein + Carbon dioxide in the cytosol. 6-methyl-octanoyl-ACPmalonyl-[acyl-carrier-protein] C-acyltransferase (decarboxylating) (EC 2.3.1.41), encoded by ERR1203947.contigs.RAST.CDS.2007 and (ERR1203947.contigs.RAST.CDS.1324 or ERR1203947.contigs.RAST.CDS.1325 or ERR1203947.contigs.RAST.CDS.983).
- 8-methyl-3-oxo-decanoyl-ACP + proton + Nicotinamide adenine dinucleotide phosphate - reduced <=> 8-methyl-3-hydroxy-decanoyl-ACP + Nicotinamide adenine dinucleotide phosphate in the cytosol. 8-methyl-3-oxo-decanoyl-ACPNADP+ oxidoreductase (EC 1.1.1.100), encoded by ERR1203947.contigs.RAST.CDS.1323 or ERR1203947.contigs.RAST.CDS.1332 or ERR1203947.contigs.RAST.CDS.1450.
- 7-methyl-octanoyl-ACP + proton + Malonyl-[acyl-carrier protein] => 9-methyl-3-oxo-decanoyl-ACP + acyl carrier protein + Carbon dioxide in the cytosol. 7-methyl-octanoyl-ACPmalonyl-[acyl-carrier-protein] C-acyltransferase (decarboxylating) (EC 2.3.1.41), encoded by (ERR1203947.contigs.RAST.CDS.1324 or ERR1203947.contigs.RAST.CDS.983 or ERR1203947.contigs.RAST.CDS.1325) and ERR1203947.contigs.RAST.CDS.2007.
- 9-methyl-3-oxo-decanoyl-ACP + proton + Nicotinamide adenine dinucleotide phosphate - reduced <=> 9-methyl-3-hydroxy-decanoyl-ACP + Nicotinamide adenine dinucleotide phosphate in the cytosol. 9-methyl-3-oxo-decanoyl-ACPNADP+ oxidoreductase (EC 1.1.1.100), encoded by ERR1203947.contigs.RAST.CDS.1450 or ERR1203947.contigs.RAST.CDS.1332 or ERR1203947.contigs.RAST.CDS.1323.
- proton + Hexanoyl-ACP (n-C6:0ACP) + Malonyl-[acyl-carrier protein] => 3-Oxooctanoyl-[acyl-carrier protein] + acyl carrier protein + Carbon dioxide in the cytosol. 3-oxoacyl-[acyl-carrier-protein] synthase (n-C8:0) (EC 2.3.1.41), encoded by (ERR1203947.contigs.RAST.CDS.2007 and (ERR1203947.contigs.RAST.CDS.1324 or ERR1203947.contigs.RAST.CDS.983 or ERR1203947.contigs.RAST.CDS.1325)) or ERR1203947.contigs.RAST.CDS.1331.
- 3-Oxooctanoyl-[acyl-carrier protein] + proton + Nicotinamide adenine dinucleotide phosphate - reduced <=> (R)-3-Hydroxyoctanoyl-[acyl-carrier protein] + Nicotinamide adenine dinucleotide phosphate in the cytosol. 3-oxoacyl-[acyl-carrier-protein] reductase (n-C8:0) (EC 1.1.1.100), encoded by ERR1203947.contigs.RAST.CDS.1332 or ERR1203947.contigs.RAST.CDS.1323 or ERR1203947.contigs.RAST.CDS.1450.
- 8-methyl-decanoyl-ACP + proton + Malonyl-[acyl-carrier protein] => 10-methyl-3-oxo-dodecanoyl-ACP + acyl carrier protein + Carbon dioxide in the cytosol. 8-methyl-decanoyl-ACPmalonyl-[acyl-carrier-protein] C-acyltransferase (decarboxylating) (EC 2.3.1.41), encoded by (ERR1203947.contigs.RAST.CDS.1325 or ERR1203947.contigs.RAST.CDS.983 or ERR1203947.contigs.RAST.CDS.1324) and ERR1203947.contigs.RAST.CDS.2007.
- 10-methyl-3-oxo-dodecanoyl-ACP + proton + Nicotinamide adenine dinucleotide phosphate - reduced <=> 10-methyl-3-hydroxy-dodecanoyl-ACP + Nicotinamide adenine dinucleotide phosphate in the cytosol. 10-methyl-3-oxo-dodecanoyl-ACPNADP+ oxidoreductase (EC 1.1.1.100), encoded by ERR1203947.contigs.RAST.CDS.1450 or ERR1203947.contigs.RAST.CDS.1332 or ERR1203947.contigs.RAST.CDS.1323.
- 8-methyl-nonanoyl-ACP + proton + Malonyl-[acyl-carrier protein] => 10-methyl-3-oxo-undecanoyl-ACP + acyl carrier protein + Carbon dioxide in the cytosol. 8-methyl-nonanoyl-ACPmalonyl-[acyl-carrier-protein] C-acyltransferase (decarboxylating) (EC 2.3.1.41), encoded by (ERR1203947.contigs.RAST.CDS.1324 or ERR1203947.contigs.RAST.CDS.1325 or ERR1203947.contigs.RAST.CDS.983) and ERR1203947.contigs.RAST.CDS.2007.
- 10-methyl-3-oxo-undecanoyl-ACP + proton + Nicotinamide adenine dinucleotide phosphate - reduced <=> 10-methyl-3-hydroxy-undecanoyl-ACP + Nicotinamide adenine dinucleotide phosphate in the cytosol. 10-methyl-3-oxo-undecanoyl-ACPNADP+ oxidoreductase (EC 1.1.1.100), encoded by ERR1203947.contigs.RAST.CDS.1323 or ERR1203947.contigs.RAST.CDS.1332 or ERR1203947.contigs.RAST.CDS.1450.
- 9-methyl-decanoyl-ACP + proton + Malonyl-[acyl-carrier protein] => 11-methyl-3-oxo-dodecanoyl-ACP + acyl carrier protein + Carbon dioxide in the cytosol. 9-methyl-decanoyl-ACPmalonyl-[acyl-carrier-protein] C-acyltransferase (decarboxylating) (EC 2.3.1.41), encoded by ERR1203947.contigs.RAST.CDS.2007 and (ERR1203947.contigs.RAST.CDS.983 or ERR1203947.contigs.RAST.CDS.1325 or ERR1203947.contigs.RAST.CDS.1324).
- 11-methyl-3-oxo-dodecanoyl-ACP + proton + Nicotinamide adenine dinucleotide phosphate - reduced <=> 11-methyl-3-hydroxy-dodecanoyl-ACP + Nicotinamide adenine dinucleotide phosphate in the cytosol. 11-methyl-3-oxo-dodecanoyl-ACPNADP+ oxidoreductase (EC 1.1.1.100), encoded by ERR1203947.contigs.RAST.CDS.1450 or ERR1203947.contigs.RAST.CDS.1332 or ERR1203947.contigs.RAST.CDS.1323.
- Acetyl-ACP + proton + Malonyl-[acyl-carrier protein] => acyl carrier protein + Acetoacetyl-ACP + Carbon dioxide in the cytosol. beta-ketoacyl-ACP synthase (EC 2.3.1.41), encoded by ((ERR1203947.contigs.RAST.CDS.1325 or ERR1203947.contigs.RAST.CDS.983 or ERR1203947.contigs.RAST.CDS.1324) and ERR1203947.contigs.RAST.CDS.2007) or ERR1203947.contigs.RAST.CDS.1331.
- Acetoacetyl-ACP + proton + Nicotinamide adenine dinucleotide phosphate - reduced <=> (3R)-3-Hydroxyacyl-[acyl-carrier protein] + Nicotinamide adenine dinucleotide phosphate in the cytosol. 3-oxoacyl-[acyl-carrier-protein] reductase (n-C4:0) (EC 1.1.1.100), encoded by ERR1203947.contigs.RAST.CDS.1323 or ERR1203947.contigs.RAST.CDS.1332 or ERR1203947.contigs.RAST.CDS.1450.
- 10-methyl-trans-undec-2-enoyl-ACP + proton + Nicotinamide adenine dinucleotide - reduced => 10-methyl-undecanoyl-ACP + Nicotinamide adenine dinucleotide in the cytosol. 10-methyl-trans-undec-2-enoyl-ACPNAD+ oxidoreductase (A-specific) (EC 1.3.1.9), encoded by ERR1203947.contigs.RAST.CDS.2869.
- 10-methyl-trans-dodec-2-enoyl-ACP + proton + Nicotinamide adenine dinucleotide - reduced => 10-methyl-dodecanoyl-ACP + Nicotinamide adenine dinucleotide in the cytosol. 10-methyl-trans-dodec-2-enoyl-ACPNAD+ oxidoreductase (A-specific) (EC 1.3.1.9), encoded by ERR1203947.contigs.RAST.CDS.2869.
- 11-methyl-trans-dodec-2-enoyl-ACP + proton + Nicotinamide adenine dinucleotide - reduced => 11-methyl-dodecanoyl-ACP + Nicotinamide adenine dinucleotide in the cytosol. 11-methyl-trans-dodec-2-enoyl-ACPNAD+ oxidoreductase (A-specific) (EC 1.3.1.9), encoded by ERR1203947.contigs.RAST.CDS.2869.
- proton + Nicotinamide adenine dinucleotide - reduced + trans-Dodec-2-enoyl-[acyl-carrier protein] => Dodecanoyl-ACP (n-C12:0ACP) + Nicotinamide adenine dinucleotide in the cytosol. enoyl-[acyl-carrier-protein] reductase (NADH) (n-C12:0) (EC 1.3.1.9), encoded by ERR1203947.contigs.RAST.CDS.2869.
- 12-methyl-trans-tridec-2-enoyl-ACP + proton + Nicotinamide adenine dinucleotide - reduced => 12-methyl-tridecanoyl-ACP + Nicotinamide adenine dinucleotide in the cytosol. 12-methyl-trans-tridec-2-enoyl-ACPNAD+ oxidoreductase (A-specific) (EC 1.3.1.9), encoded by ERR1203947.contigs.RAST.CDS.2869.
- 12-methyl-trans-tetra-dec-2-enoyl-ACP + proton + Nicotinamide adenine dinucleotide - reduced => 12-methyl-tetra-decanoyl-ACP + Nicotinamide adenine dinucleotide in the cytosol. 12-methyl-trans-tetra-dec-2-enoyl-ACPNAD+ oxidoreductase (A-specific) (EC 1.3.1.9), encoded by ERR1203947.contigs.RAST.CDS.2869.
- 13-methyl-trans-tetra-dec-2-enoyl-ACP + proton + Nicotinamide adenine dinucleotide - reduced => 13-methyl-tetra-decanoyl-ACP + Nicotinamide adenine dinucleotide in the cytosol. 13-methyl-trans-tetra-dec-2-enoyl-ACPNAD+ oxidoreductase (A-specific) (EC 1.3.1.9), encoded by ERR1203947.contigs.RAST.CDS.2869.
- proton + Nicotinamide adenine dinucleotide - reduced + trans-Tetradec-2-enoyl-[acyl-carrier protein] => Myristoyl-ACP (n-C14:0ACP) + Nicotinamide adenine dinucleotide in the cytosol. enoyl-[acyl-carrier-protein] reductase (NADH) (n-C14:0) (EC 1.3.1.9), encoded by ERR1203947.contigs.RAST.CDS.2869.
- 14-methyl-trans-pentadec-2-enoyl-ACP + proton + Nicotinamide adenine dinucleotide - reduced => 14-methyl-pentadecanoyl-ACP + Nicotinamide adenine dinucleotide in the cytosol. 14-methyl-trans-pentadec-2-enoyl-ACPNAD+ oxidoreductase (A-specific) (EC 1.3.1.9), encoded by ERR1203947.contigs.RAST.CDS.2869.
- 14-methyl-trans-hexa-dec-2-enoyl-ACP + proton + Nicotinamide adenine dinucleotide - reduced => 14-methyl-hexa-decanoyl-ACP + Nicotinamide adenine dinucleotide in the cytosol. 14-methyl-trans-hexa-dec-2-enoyl-ACPNAD+ oxidoreductase (A-specific) (EC 1.3.1.9), encoded by ERR1203947.contigs.RAST.CDS.2869.
- 15-methyl-trans-hexa-dec-2-enoyl-ACP + proton + Nicotinamide adenine dinucleotide - reduced => 15-methyl-hexa-decanoyl-ACP + Nicotinamide adenine dinucleotide in the cytosol. 15-methyl-trans-hexa-dec-2-enoyl-ACPNAD+ oxidoreductase (A-specific) (EC 1.3.1.9), encoded by ERR1203947.contigs.RAST.CDS.2869.
- proton + Nicotinamide adenine dinucleotide - reduced + trans-Hexadec-2-enoyl-[acyl-carrier protein] => Nicotinamide adenine dinucleotide + Palmitoyl-ACP (n-C16:0ACP) in the cytosol. enoyl-[acyl-carrier-protein] reductase (NADH) (n-C16:0) (EC 1.3.1.9), encoded by ERR1203947.contigs.RAST.CDS.2869.
- proton + Nicotinamide adenine dinucleotide - reduced + trans-octadec-2-enoyl-[acyl-carrier protein] => Nicotinamide adenine dinucleotide + Octadecanoyl-ACP (n-C18:0ACP) in the cytosol. enoyl-[acyl-carrier-protein] reductase (NADH) (n-C18:0) (EC 1.3.1.9), encoded by ERR1203947.contigs.RAST.CDS.2869.
- But-2-enoyl-[acyl-carrier protein] + proton + Nicotinamide adenine dinucleotide - reduced => Butyryl-ACP (n-C4:0ACP) + Nicotinamide adenine dinucleotide in the cytosol. enoyl-[acyl-carrier-protein] reductase (NADH) (n-C4:0) (EC 1.3.1.9), encoded by ERR1203947.contigs.RAST.CDS.2869.
- 4-methyl-trans-pent-2-enoyl-ACP + proton + Nicotinamide adenine dinucleotide - reduced => 4-methyl-pentanoyl-ACP + Nicotinamide adenine dinucleotide in the cytosol. 4-methyl-trans-pent-2-enoyl-ACPNAD+ oxidoreductase (A-specific) (EC 1.3.1.9), encoded by ERR1203947.contigs.RAST.CDS.2869.
- 4-methyl-trans-hex-2-enoyl-ACP + proton + Nicotinamide adenine dinucleotide - reduced => 4-methyl-hexanoyl-ACP + Nicotinamide adenine dinucleotide in the cytosol. 4-methyl-trans-hex-2-enoyl-ACPNAD+ oxidoreductase (A-specific) (EC 1.3.1.9), encoded by ERR1203947.contigs.RAST.CDS.2869.
- 5-methyl-trans-hex-2-enoyl-ACP + proton + Nicotinamide adenine dinucleotide - reduced => 5-methyl-hexanoyl-ACP + Nicotinamide adenine dinucleotide in the cytosol. 5-methyl-trans-hex-2-enoyl-ACPNAD+ oxidoreductase (A-specific) (EC 1.3.1.9), encoded by ERR1203947.contigs.RAST.CDS.2869.
- proton + Nicotinamide adenine dinucleotide - reduced + trans-Hex-2-enoyl-[acyl-carrier protein] => Hexanoyl-ACP (n-C6:0ACP) + Nicotinamide adenine dinucleotide in the cytosol. enoyl-[acyl-carrier-protein] reductase (NADH) (n-C6:0) (EC 1.3.1.9), encoded by ERR1203947.contigs.RAST.CDS.2869.
- 6-methyl-trans-hept-2-enoyl-ACP + proton + Nicotinamide adenine dinucleotide - reduced => 6-methyl-heptanoyl-ACP + Nicotinamide adenine dinucleotide in the cytosol. 6-methyl-trans-hept-2-enoyl-ACPNAD+ oxidoreductase (A-specific) (EC 1.3.1.9), encoded by ERR1203947.contigs.RAST.CDS.2869.
- 6-methyl-trans-oct-2-enoyl-ACP + proton + Nicotinamide adenine dinucleotide - reduced => 6-methyl-octanoyl-ACP + Nicotinamide adenine dinucleotide in the cytosol. 6-methyl-trans-oct-2-enoyl-ACPNAD+ oxidoreductase (A-specific) (EC 1.3.1.9), encoded by ERR1203947.contigs.RAST.CDS.2869.
- 7-methyl-trans-oct-2-enoyl-ACP + proton + Nicotinamide adenine dinucleotide - reduced => 7-methyl-octanoyl-ACP + Nicotinamide adenine dinucleotide in the cytosol. 7-methyl-trans-oct-2-enoyl-ACPNAD+ oxidoreductase (A-specific) (EC 1.3.1.9), encoded by ERR1203947.contigs.RAST.CDS.2869.
- proton + Nicotinamide adenine dinucleotide - reduced + trans-Oct-2-enoyl-[acyl-carrier protein] => Nicotinamide adenine dinucleotide + Octanoyl-ACP (n-C8:0ACP) in the cytosol. enoyl-[acyl-carrier-protein] reductase (NADH) (n-C8:0) (EC 1.3.1.9), encoded by ERR1203947.contigs.RAST.CDS.2869.
- 8-methyl-trans-dec-2-enoyl-ACP + proton + Nicotinamide adenine dinucleotide - reduced => 8-methyl-decanoyl-ACP + Nicotinamide adenine dinucleotide in the cytosol. 8-methyl-trans-dec-2-enoyl-ACPNAD+ oxidoreductase (A-specific) (EC 1.3.1.9), encoded by ERR1203947.contigs.RAST.CDS.2869.
- 8-methyl-trans-non-2-enoyl-ACP + proton + Nicotinamide adenine dinucleotide - reduced => 8-methyl-nonanoyl-ACP + Nicotinamide adenine dinucleotide in the cytosol. 8-methyl-trans-non-2-enoyl-ACPNAD+ oxidoreductase (A-specific) (EC 1.3.1.9), encoded by ERR1203947.contigs.RAST.CDS.2869.
- 9-methyl-trans-dec-2-enoyl-ACP + proton + Nicotinamide adenine dinucleotide - reduced => 9-methyl-decanoyl-ACP + Nicotinamide adenine dinucleotide in the cytosol. 9-methyl-trans-dec-2-enoyl-ACPNAD+ oxidoreductase (A-specific) (EC 1.3.1.9), encoded by ERR1203947.contigs.RAST.CDS.2869.
- ATP + Coenzyme A + tetradecanoate (n-C14:0) => AMP + Diphosphate + Tetradecanoyl-CoA (n-C14:0CoA) in the cytosol. Fatty-Acid- Coenzyme A Ligase (Tetradecanoate) (EC 6.2.1.3), encoded by ERR1203947.contigs.RAST.CDS.2255 or ERR1203947.contigs.RAST.CDS.2674 or ERR1203947.contigs.RAST.CDS.2147.
- ATP + Coenzyme A + Hexadecanoate (n-C16:0) => AMP + Palmitoyl-CoA (n-C16:0CoA) + Diphosphate in the cytosol. C160 Fatty Acid Activation (EC 6.2.1.3), encoded by ERR1203947.contigs.RAST.CDS.2147 or ERR1203947.contigs.RAST.CDS.2674 or ERR1203947.contigs.RAST.CDS.2255.
- ATP + Coenzyme A + Hexadecenoate (n-C16:1) <=> AMP + Hexadecenoyl-CoA (n-C16:1CoA) + Diphosphate in the cytosol. Fatty-Acid- Coenzyme A Ligase (Hexadecenoate), encoded by ERR1203947.contigs.RAST.CDS.2255 or ERR1203947.contigs.RAST.CDS.2674 or ERR1203947.contigs.RAST.CDS.2147.
- ATP + Coenzyme A + octadecanoate (n-C18:0) => AMP + Diphosphate + Stearoyl-CoA (n-C18:0CoA) in the cytosol. C180 Fatty Acid Activation (EC 6.2.1.3), encoded by ERR1203947.contigs.RAST.CDS.2255 or ERR1203947.contigs.RAST.CDS.2674 or ERR1203947.contigs.RAST.CDS.2147.
- ATP + Coenzyme A + octadecenoate (n-C18:1) => AMP + Octadecenoyl-CoA (n-C18:1CoA) + Diphosphate in the cytosol. C181 Fatty Acid Activation (EC 6.2.1.3), encoded by ERR1203947.contigs.RAST.CDS.2674 or ERR1203947.contigs.RAST.CDS.2147 or ERR1203947.contigs.RAST.CDS.2255.
- ATP + Coenzyme A + Fatty acid (Anteiso-C15:0) <=> fa4coa,Anteiso-C15:0 CoA Anteisopentadecanoyl-CoA + AMP + Diphosphate in the cytosol. fatty-acid--CoA ligase (ANTEISO15) (EC 6.2.1.3), encoded by ERR1203947.contigs.RAST.CDS.2255 or ERR1203947.contigs.RAST.CDS.2147 or ERR1203947.contigs.RAST.CDS.2674.
- ATP + Coenzyme A + Fatty acid (Iso-C14:0) <=> AMP + fa1coa,Iso-C14:0 CoA Isotetradecanoyl-CoA + Diphosphate in the cytosol. fatty-acid--CoA ligase (ISO14) (EC 6.2.1.3), encoded by ERR1203947.contigs.RAST.CDS.2147 or ERR1203947.contigs.RAST.CDS.2674 or ERR1203947.contigs.RAST.CDS.2255.
- ATP + Coenzyme A + Fatty acid (Iso-C15:0) <=> AMP + fa3coa,Iso-C15:0 CoA Isopentadecanoyl-CoA + Diphosphate in the cytosol. fatty-acid--CoA ligase (ISO15) (EC 6.2.1.3), encoded by ERR1203947.contigs.RAST.CDS.2147 or ERR1203947.contigs.RAST.CDS.2674 or ERR1203947.contigs.RAST.CDS.2255.
- ATP + Coenzyme A + Fatty acid (iso-C16:0) <=> AMP + fa6coa,Iso-C16:0 CoA Isohexadecanoyl-CoA + Diphosphate in the cytosol. fatty-acid--CoA ligase (ISO16) (EC 6.2.1.3), encoded by ERR1203947.contigs.RAST.CDS.2255 or ERR1203947.contigs.RAST.CDS.2674 or ERR1203947.contigs.RAST.CDS.2147.
- 17 proton + Isovaleryl-CoA + 6 Malonyl-CoA + 12 Nicotinamide adenine dinucleotide phosphate - reduced => 6 Carbon dioxide + 7 Coenzyme A + Fatty acid (Iso-C17:0) + 5 Water + 12 Nicotinamide adenine dinucleotide phosphate in the cytosol. b-ketoacyl synthetase (Iso-C17:0) (EC 2.3.1.41), no gene assigned.
- ATP + Coenzyme A + Fatty acid (Iso-C17:0) <=> AMP + fa11coa, Iso-C17:0 CoA Isoheptadecanoyl-CoA + Diphosphate in the cytosol. fatty-acid--CoA ligase (ISO17) (EC 6.2.1.3), encoded by ERR1203947.contigs.RAST.CDS.2255 or ERR1203947.contigs.RAST.CDS.2674 or ERR1203947.contigs.RAST.CDS.2147.
- 2-methylbutanoyl-CoA(4-) + 17 proton + 6 Malonyl-CoA + 12 Nicotinamide adenine dinucleotide phosphate - reduced => 6 Carbon dioxide + 7 Coenzyme A + Fatty acid (Anteiso-C17:0) + 5 Water + 12 Nicotinamide adenine dinucleotide phosphate in the cytosol. b-ketoacyl synthetase (Anteiso-C17:0) (EC 2.3.1.41), no gene assigned.
- ATP + Coenzyme A + Fatty acid (Anteiso-C17:0) <=> fa12coa,Anteiso-C17:0 CoA Anteisoheptadecanoyl-CoA + AMP + Diphosphate in the cytosol. fatty-acid--CoA ligase (ANTEISO17) (EC 6.2.1.3), encoded by ERR1203947.contigs.RAST.CDS.2674 or ERR1203947.contigs.RAST.CDS.2147 or ERR1203947.contigs.RAST.CDS.2255.